Organism: Caballeronia pedi. Proteins placed by automatic annotation (unreviewed entries).

Sub-pathway: UDP from UMP (UMPK route)
Step 1 of 1: UMP kinase (EC 2.7.4.22). Genes: pyrH (AWB80_03200, A0A158B9L0)
  UMP + ATP = UDP + ADP [RHEA:24400]

Sub-pathway: CTP from UDP
Step 2 of 2: CTP synthase (glutamine hydrolyzing) (EC 6.3.4.2). Genes: AWB80_07014 (A0A158DJX5)
  UTP + L-glutamine + ATP + H2O = CTP + L-glutamate + ADP + phosphate + 2 H(+) [RHEA:26426]
Step 2 of 2: CTP synthase (glutamine hydrolyzing) (EC 6.3.4.2). Genes: pyrG (AWB80_04912, A0A158CAV0)
  UTP + L-glutamine + ATP + H2O = CTP + L-glutamate + ADP + phosphate + 2 H(+) [RHEA:26426]
  L-glutamine + H2O = L-glutamate + NH4(+) [RHEA:15889]
  UTP + NH4(+) + ATP = CTP + ADP + phosphate + 2 H(+) [RHEA:16597]

Pathway: CTP biosynthesis via de novo pathway (pyrimidine metabolism) in Caballeronia pedi.
